Organism: Oropetium thomaeum
Source: MapMan bin assignment (PLAZA 5.0)

Genes assigned to this bin (1):
- Ot_Chr4_g22586

MapMan bin: Amino acid metabolism > biosynthesis > shikimate family > tryptophan > anthranilate phosphoribosyltransferase
Identifier: 4.1.5.3.2
Parent bin: Amino acid metabolism > biosynthesis > shikimate family > tryptophan
